Organism: Zea mays
Source: MapMan bin assignment (MapMan store resource 537)

Genes assigned to this bin (1):
- MURE (UDP-N-acetylmuramoyl-L-alanyl-D-glutamate--2,6-diaminopimelate ligase MurE homolog, chloroplastic)

MapMan bin: Cell division > plastid division > plastidic peptidoglycan system > UDP-N-acetylmuramic acid pentapeptide formation > enzyme MurE
Identifier: 13.5.5.2.3
Parent bin: Cell division > plastid division > plastidic peptidoglycan system > UDP-N-acetylmuramic acid pentapeptide formation
